Disease: retinitis pigmentosa 98
Species: Mus musculus
Database: Rat Genome Database disease ontology annotations
Description: A retinitis pigmentosa characterized by onset of night blindness in early childhood, with gradual loss of peripheral vision and later of central vision that has material basis in homozygous or compound heterozygous mutation in the TMEM216 gene on chromosome 11q12.
Identifier: DOID:0061109
Synonyms: RP98
Parent terms: is a autosomal recessive disease; is a retinitis pigmentosa
Evidence codes: ISO sequence orthology

Genes annotated directly (1):
- Tmem216 (transmembrane protein 216): ISO from OMIM; ISO from ClinVar PMID:25741868
